protein > degradation > aspartate protease;protein
Chlamydomonas reinhardtii, MapMan bin assignment (MapMan 3, JGI v5.5)

Parent bin: protein > degradation
Child terms with annotated genes: protein > degradation > aspartate protease;protein > degradation (2)

protein > degradation > aspartate protease;protein > degradation (2):
- CHLRE_07g332786v5 (uncharacterized protein)
- CHLRE_14g615500v5 (uncharacterized protein)
